Organism: Homo sapiens
Modification: phosphorylation
Evidence: text mining, prediction, high-throughput screens or automatic expansion of pathway diagrams; not curated as such by hand; the effect may be indirect

Proteins and sites reported downstream:
- [this protein]: Thr1041 [REACH; PMID 26898830]

Upstream protein: LATS2
Protein name: Serine/threonine-protein kinase LATS2